MapMan bin: Photosynthesis > photophosphorylation > photosystem II > assembly > LHCII-stabilizing factor  (SEP3)
Species: Amborella trichopoda
Database: MapMan bin assignment (PLAZA 5.0)
Identifier: 1.1.1.3.23
Parent bin: Photosynthesis > photophosphorylation > photosystem II > assembly

Genes assigned to this bin (3):
- ATR0665G546
- ATR1047G001
- ATR0665G506
